# Lysine biosynthesis - Achromobacter deleyi
KEGG pathway ady00300
Organism: Achromobacter deleyi (Prokaryotes > Bacteria > Betaproteobacteria > Achromobacter)
Genes are placed on KEGG's reference pathway by orthology. The organism may not use every step.
Class: Metabolism > Amino acid metabolism

## Lysine biosynthesis, succinyl-DAP pathway, aspartate => lysine (module M00016, complete in this genome)
Step 1: L-Aspartate => 4-Phospho-L-aspartate. ATP + L-Aspartate <=> ADP + 4-Phospho-L-aspartate (R00480, EC 2.7.2.4). Catalysed by aspartate kinase: HLG70_01455.
Step 2: 4-Phospho-L-aspartate => L-Aspartate 4-semialdehyde. L-Aspartate 4-semialdehyde + Orthophosphate + NADP+ <=> 4-Phospho-L-aspartate + NADPH + H+ (R02291, EC 1.2.1.11). Catalysed by aspartate-semialdehyde dehydrogenase: asd (HLG70_12260).
Step 3: L-Aspartate 4-semialdehyde => (2S,4S)-4-Hydroxy-2,3,4,5-tetrahydrodipicolinate. L-Aspartate 4-semialdehyde + Pyruvate <=> (2S,4S)-4-Hydroxy-2,3,4,5-tetrahydrodipicolinate + H2O (R10147, EC 4.3.3.7). Catalysed by 4-hydroxy-tetrahydrodipicolinate synthase: dapA (HLG70_22370), dapA (HLG70_24220), HLG70_24975, HLG70_01155, HLG70_08685, HLG70_08990, HLG70_14850, HLG70_16420, HLG70_16610.
Step 4: (2S,4S)-4-Hydroxy-2,3,4,5-tetrahydrodipicolinate => 2,3,4,5-Tetrahydrodipicolinate. 2,3,4,5-Tetrahydrodipicolinate + NAD+ + H2O <=> (2S,4S)-4-Hydroxy-2,3,4,5-tetrahydrodipicolinate + NADH + H+ (R04198, EC 1.17.1.8). Catalysed by 4-hydroxy-tetrahydrodipicolinate reductase: dapB (HLG70_16735). Alternatively: 2,3,4,5-Tetrahydrodipicolinate + NADP+ + H2O <=> (2S,4S)-4-Hydroxy-2,3,4,5-tetrahydrodipicolinate + NADPH + H+ (R04199, EC 1.17.1.8). Catalysed by 4-hydroxy-tetrahydrodipicolinate reductase: dapB.
Step 5: 2,3,4,5-Tetrahydrodipicolinate => N-Succinyl-2-L-amino-6-oxoheptanedioate. Succinyl-CoA + 2,3,4,5-Tetrahydrodipicolinate + H2O <=> CoA + N-Succinyl-2-L-amino-6-oxoheptanedioate (R04365, EC 2.3.1.117). Catalysed by 2,3,4,5-tetrahydropyridine-2,6-dicarboxylate N-succinyltransferase: dapD (HLG70_19805), dapD (HLG70_03575).
Step 6: N-Succinyl-2-L-amino-6-oxoheptanedioate <=> N-Succinyl-LL-2,6-diaminoheptanedioate. N-Succinyl-LL-2,6-diaminoheptanedioate + 2-Oxoglutarate <=> N-Succinyl-2-L-amino-6-oxoheptanedioate + L-Glutamate (R04475, EC 2.6.1.17). Catalysed by acetylornithine/N-succinyldiaminopimelate aminotransferase: HLG70_21305, HLG70_13175; N-succinyldiaminopimelate aminotransferase: dapC (HLG70_03580).
Step 7: N-Succinyl-LL-2,6-diaminoheptanedioate => LL-2,6-Diaminoheptanedioate. N-Succinyl-LL-2,6-diaminoheptanedioate + H2O <=> Succinate + LL-2,6-Diaminoheptanedioate (R02734, EC 3.5.1.18). Catalysed by succinyl-diaminopimelate desuccinylase: HLG70_14685, dapE (HLG70_03570).
Step 8: LL-2,6-Diaminoheptanedioate <=> meso-2,6-Diaminoheptanedioate (R02735, EC 5.1.1.7). Catalysed by diaminopimelate epimerase: dapF (HLG70_22740).
Step 9: meso-2,6-Diaminoheptanedioate => L-Lysine. meso-2,6-Diaminoheptanedioate <=> L-Lysine + CO2 (R00451, EC 4.1.1.20). Catalysed by diaminopimelate decarboxylase: lysA (HLG70_22240), lysA (HLG70_03205).

## Further reactions
- 2-Oxoadipate <=> L-2-Aminoadipate. L-2-Aminoadipate + 2-Oxoglutarate <=> 2-Oxoadipate + L-Glutamate (R01939, EC 2.6.1.39). Catalysed by 2-aminoadipate transaminase: HLG70_23360, HLG70_22360.
- meso-2,6-Diaminoheptanedioate => UDP-N-acetylmuramoyl-L-alanyl-gamma-D-glutamyl-meso-2,6-diaminopimelate. ATP + UDP-N-acetylmuramoyl-L-alanyl-D-glutamate + meso-2,6-Diaminoheptanedioate <=> ADP + Orthophosphate + UDP-N-acetylmuramoyl-L-alanyl-gamma-D-glutamyl-meso-2,6-diaminopimelate (R02788, EC 6.3.2.13). Catalysed by MurE/MurF fusion protein: murF (HLG70_17940).
- UDP-N-acetylmuramoyl-L-alanyl-gamma-D-glutamyl-meso-2,6-diaminopimelate => UDP-N-acetylmuramoyl-L-alanyl-D-glutamyl-6-carboxy-L-lysyl-D-alanyl-D-alanine. ATP + UDP-N-acetylmuramoyl-L-alanyl-gamma-D-glutamyl-meso-2,6-diaminopimelate + D-Alanyl-D-alanine <=> ADP + Orthophosphate + UDP-N-acetylmuramoyl-L-alanyl-D-glutamyl-6-carboxy-L-lysyl-D-alanyl-D-alanine (R04617, EC 6.3.2.10). Catalysed by MurE/MurF fusion protein: murF.
- L-Homoserine <=> L-Aspartate 4-semialdehyde. L-Homoserine + NAD+ <=> L-Aspartate 4-semialdehyde + NADH + H+ (R01773, EC 1.1.1.3). Catalysed by homoserine dehydrogenase: HLG70_13600.
- L-Homoserine <=> L-Aspartate 4-semialdehyde. L-Homoserine + NADP+ <=> L-Aspartate 4-semialdehyde + NADPH + H+ (R01775, EC 1.1.1.3). Catalysed by homoserine dehydrogenase: HLG70_13600.

## Modules complete in this genome
- Lysine biosynthesis, succinyl-DAP pathway, aspartate => lysine (M00016)
